Pathway: Vitamin B6 metabolism - Mycolicibacterium mucogenicum
KEGG pathway mmuc00750
Organism: Mycolicibacterium mucogenicum (Prokaryotes > Bacteria > Actinomycetota > Mycolicibacterium)
The steps and any description are KEGG's general ones. This genome's genes are matched to them by orthology.
Only part of this genome's gene assignments is listed here.
Class: Metabolism > Metabolism of cofactors and vitamins

Reactions
  2-Oxo-3-hydroxy-4-phosphobutanoate <=> O-Phospho-4-hydroxy-L-threonine. O-Phospho-4-hydroxy-L-threonine + 2-Oxoglutarate <=> 2-Oxo-3-hydroxy-4-phosphobutanoate + L-Glutamate (R05085, EC 2.6.1.52). Catalysed by phosphoserine aminotransferase: C1S78_003545.
  Pyridoxine phosphate => Pyridoxal phosphate. Pyridoxine phosphate + Oxygen <=> Hydrogen peroxide + Pyridoxal phosphate (R00278, EC 1.4.3.5). Catalysed by pyridoxamine 5'-phosphate oxidase: pdxH (C1S78_003575).
  D-Ribose 5-phosphate + D-Glyceraldehyde 3-phosphate + L-Glutamine => Pyridoxal phosphate. D-Ribose 5-phosphate + D-Glyceraldehyde 3-phosphate + L-Glutamine <=> Pyridoxal phosphate + L-Glutamate + 3 H2O + Orthophosphate (R10089, EC 4.3.3.6). Catalysed by pyridoxal 5'-phosphate synthase pdxS subunit: pdxS (C1S78_012520); pyridoxal 5'-phosphate synthase pdxT subunit: pdxT (C1S78_012530).
  Pyridoxine <=> Pyridoxal. Pyridoxine + Oxygen <=> Pyridoxal + Hydrogen peroxide (R01711, EC 1.4.3.5). Catalysed by pyridoxamine 5'-phosphate oxidase: pdxH.
  Pyridoxamine phosphate => Pyridoxal phosphate. Pyridoxamine phosphate + H2O + Oxygen <=> Pyridoxal phosphate + Ammonia + Hydrogen peroxide (R00277, EC 1.4.3.5). Catalysed by pyridoxamine 5'-phosphate oxidase: pdxH.
  Pyridoxamine <=> Pyridoxal. Pyridoxamine + H2O + Oxygen <=> Pyridoxal + Ammonia + Hydrogen peroxide (R01710, EC 1.4.3.5). Catalysed by pyridoxamine 5'-phosphate oxidase: pdxH.

Modules complete in this genome
  Pyridoxal phosphate biosynthesis, R5P + glyceraldehyde-3P + glutamine => pyridoxal-P (M00916)
